Guanine degradation in Metarhizium anisopliae BRIP 53293

Class: Purine metabolism. Proteins placed by automatic annotation (unreviewed entries).

Sub-pathway: xanthine from guanine
Step 1 of 1: guanine deaminase (EC 3.5.4.3). Genes: H634G_09330 (A0A0D9NMK6), H634G_07754 (A0A0D9NSI0), H634G_01588 (A0A0D9PB29)
  guanine + H2O + H(+) = xanthine + NH4(+) [RHEA:14665]
